A KEGG organism pathway
Organism: Mycolicibacterium boenickei (Prokaryotes > Bacteria > Actinomycetota > Mycolicibacterium)
Genes are placed on KEGG's reference pathway by orthology. The organism may not use every step.

## Reaction sequence 1
1. D-Glucose 1-phosphate => dTDP-glucose. dTTP + D-Glucose 1-phosphate <=> Diphosphate + dTDP-glucose (R02328, EC 2.7.7.24). Catalysed by glucose-1-phosphate thymidylyltransferase: MBOE_12520.
2. dTDP-glucose => dTDP-4-oxo-6-deoxy-D-glucose. dTDP-glucose <=> dTDP-4-oxo-6-deoxy-D-glucose + H2O (R06513, EC 4.2.1.46). Catalysed by dTDP-glucose 4,6-dehydratase: rmlB (MBOE_61230).
3. dTDP-4-oxo-6-deoxy-D-glucose <=> dTDP-4-dehydro-beta-L-rhamnose (R06514, EC 5.1.3.13). Catalysed by dTDP-4-dehydrorhamnose 3,5-epimerase: rmlC (MBOE_61240).
4. dTDP-4-dehydro-beta-L-rhamnose => dTDP-L-rhamnose. dTDP-L-rhamnose + NADP+ <=> dTDP-4-dehydro-beta-L-rhamnose + NADPH + H+ (R02777, EC 1.1.1.133). Catalysed by dTDP-4-dehydrorhamnose reductase: rmlD (MBOE_56050).

This pathway is Polyketide sugar unit biosynthesis - Mycolicibacterium boenickei.
KEGG pathway mbok00523
Class: Metabolism > Metabolism of terpenoids and polyketides

## Modules complete in this genome
- dTDP-L-Rha biosynthesis, Glc-1P => dTDP-L-Rha (M00793)
